# Nitrotoluene degradation - Xanthomonas dyei
KEGG pathway xdy00633
Organism: Xanthomonas dyei (Prokaryotes > Bacteria > other Gammaproteobacteria > Xanthomonas)
The steps and any description are KEGG's general ones. This genome's genes are matched to them by orthology.
Class: Metabolism > Xenobiotics biodegradation and metabolism

## Reactions
- Trinitrotoluene => 4-Hydroxylamino-2,6-dinitrotoluene. Trinitrotoluene + 2 NADPH + 2 H+ <=> 4-Hydroxylamino-2,6-dinitrotoluene + 2 NADP+ + H2O (R08014, EC 1.-.-.-). Catalysed by N-ethylmaleimide reductase: NYR95_08335.
- Trinitrotoluene => 4-Hydroxylamino-2,6-dinitrotoluene. Trinitrotoluene + 2 NADH + 2 H+ <=> 4-Hydroxylamino-2,6-dinitrotoluene + 2 NAD+ + H2O (R08017, EC 1.-.-.-). Catalysed by N-ethylmaleimide reductase: NYR95_08335.
- Trinitrotoluene => 2-Hydroxylamino-4,6-dinitrotoluene. Trinitrotoluene + 2 NADH + 2 H+ <=> 2-Hydroxylamino-4,6-dinitrotoluene + 2 NAD+ + H2O (R08042, EC 1.-.-.-). Catalysed by N-ethylmaleimide reductase: NYR95_08335.
